# Photosynthesis > calvin cycle > phosphoglycerate kinase

Organism: Populus trichocarpa
Source: MapMan bin assignment (PLAZA 5.0)

Genes assigned to this bin (2):
- LOC7481598 (phosphoglycerate kinase, chloroplastic)
- LOC7496585 (phosphoglycerate kinase, chloroplastic)

Identifier: 1.2.2
Parent bin: Photosynthesis > calvin cycle
